Organism: Candidatus Galacturonatibacter soehngenii. Proteins placed by automatic annotation (unreviewed entries).

Member: aldose 1-epimerase (EC 5.1.3.3). Genes: F7O84_15420 (A0A7V7QIR6)
  alpha-D-glucose = beta-D-glucose [RHEA:10264]

Pathway: hexose metabolism (carbohydrate metabolism) in Candidatus Galacturonatibacter soehngenii.
